Organism: Cohnella herbarum. Proteins placed by automatic annotation (unreviewed entries).

Sub-pathway: CoA from (R)-pantothenate
Step 1 of 5: pantothenate kinase (EC 2.7.1.33). Genes: coaX (HH215_23660, A0A7Z2ZPD2)
  (R)-pantothenate + ATP = (R)-4'-phosphopantothenate + ADP + H(+) [RHEA:16373]
Step 3 of 5: phosphopantothenoylcysteine decarboxylase (EC 4.1.1.36); phosphopantothenate--cysteine ligase (CTP) (EC 6.3.2.5). Genes: coaBC (HH215_09945, A0A7Z2VIA0)
  N-[(R)-4-phosphopantothenoyl]-L-cysteine + H(+) = (R)-4'-phosphopantetheine + CO2 [RHEA:16793]
  (R)-4'-phosphopantothenate + L-cysteine + CTP = N-[(R)-4-phosphopantothenoyl]-L-cysteine + CMP + diphosphate + H(+) [RHEA:19397]
Step 4 of 5: pantetheine-phosphate adenylyltransferase (EC 2.7.7.3). Genes: coaD (HH215_09785, A0A7Z2VHQ6)
  (R)-4'-phosphopantetheine + ATP + H(+) = 3'-dephospho-CoA + diphosphate [RHEA:19801]
Step 5 of 5: dephospho-CoA kinase (EC 2.7.1.24). Genes: coaE (HH215_12520, A0A7Z2VJB7)
  3'-dephospho-CoA + ATP = ADP + CoA + H(+) [RHEA:18245]

Pathway: coenzyme A biosynthesis (cofactor biosynthesis) in Cohnella herbarum.
